Organism: Oryza alta
Source: MapMan bin assignment (PLAZA 5.0)

Genes assigned to this bin (2):
- GWHGAZTO040773
- GWHGAZTO053689

MapMan bin: RNA processing > organelle machinery > RNA modification > C-to-U RNA editing > PPR-type RNA editing factor activities > RNA editing factor (CWM1)
Identifier: 16.11.3.3.4.61
Parent bin: RNA processing > organelle machinery > RNA modification > C-to-U RNA editing > PPR-type RNA editing factor activities
